AGORA2 Coprococcus comes ERR1022354: Glyoxylate and dicarboxylate metabolism
Organism: Coprococcus comes ERR1022354
6 reactions and 9 genes.

1. Glyoxylate Oxidase (GLXO1)
   glyoxylate + H2O + NAD+ -> 2 H+ + NADH + oxalate(2-)  (cytosol)
   Genes: ERR1022354.contigs.RAST.CDS.3131
   MetaNetX MNXR100304

2. lacaldehyde reductase (S-propane-1,2-diol forming) (LCARS), EC 1.1.1.77
   H+ + (S)-lactaldehyde + NADH <-> (S)-propane-1,2-diol + NAD+  (cytosol)
   Genes: ERR1022354.contigs.RAST.CDS.2039
   Rhea 15936; KEGG R02258; MetaNetX MNXR95714

3. Phosphoglycolate Phosphatase (PGLYCP), EC 3.1.3.18
   2-phosphonatoglycolate(3-) + H2O -> glycolate + phosphate  (cytosol)
   Genes: ERR1022354.contigs.RAST.CDS.2934 or ERR1022354.contigs.RAST.CDS.460
   MetaNetX MNXR4193

4. L(+)-tartrate dehydratase (TARTD), EC 4.2.1.32
   L-tartrate -> H2O + Oxaloacetate  (cytosol)
   Genes: (ERR1022354.contigs.RAST.CDS.1128 or ERR1022354.contigs.RAST.CDS.2723) or (ERR1022354.contigs.RAST.CDS.2724 or ERR1022354.contigs.RAST.CDS.1126)
   MetaNetX MNXR8544

5. tartronate semialdehyde reductase irreversible (TRSAR)
   2-Hydroxy-3-oxopropanoate + H+ + NADH -> D-glycerate + NAD+  (cytosol)
   Genes: ERR1022354.contigs.RAST.CDS.173

6. tartronate semialdehyde reductase, NADP (TRSARry), EC 1.1.1.60
   2-Hydroxy-3-oxopropanoate + H+ + NADPH <-> D-glycerate + NADP+  (cytosol)
   Genes: ERR1022354.contigs.RAST.CDS.173
   MetaNetX MNXR6034